Organism: Gossypium raimondii
Source: PlantGSEA

Genes (7):
Gorai.005G060700, Gorai.007G208400, Gorai.007G311800, Gorai.008G066900, Gorai.008G254200, Gorai.009G044300, Gorai.013G220100

Gene set: MIRBASE_MIR8701
Predicted targets of miR8701
